# Alanine, aspartate and glutamate metabolism - Allomuricauda ruestringensis
KEGG pathway mrs00250
Organism: Allomuricauda ruestringensis (Prokaryotes > Bacteria > Bacteroidota > Flagellimonas)
Derived from the reference map by orthology, which does not show that the pathway is active here.
Class: Metabolism > Amino acid metabolism

Reactions:
* L-Glutamate <=> Ammonia + 2-Oxoglutarate. L-Glutamate + NAD+ + H2O <=> 2-Oxoglutarate + Ammonia + NADH + H+ (R00243, EC 1.4.1.3). Catalysed by glutamate dehydrogenase (NAD(P)+): Murru_0215.
* L-Glutamate <=> Ammonia + 2-Oxoglutarate. L-Glutamate + NADP+ + H2O <=> 2-Oxoglutarate + Ammonia + NADPH + H+ (R00248, EC 1.4.1.13, 1.4.1.3, 1.4.1.4). Catalysed by glutamate dehydrogenase (NAD(P)+): Murru_0215; glutamate dehydrogenase (NADP+): Murru_1127; glutamate synthase (NADPH) large chain: Murru_0760; glutamate synthase (NADPH) small chain: Murru_0761.
* L-Glutamine + 2-Oxoglutarate => L-Glutamate. 2 L-Glutamate + NADP+ <=> L-Glutamine + 2-Oxoglutarate + NADPH + H+ (R00114, EC 1.4.1.13). Catalysed by glutamate synthase (NADPH) large chain: Murru_0760; glutamate synthase (NADPH) small chain: Murru_0761.
* L-Glutamate => L-Glutamine. ATP + L-Glutamate + Ammonia <=> ADP + Orthophosphate + L-Glutamine (R00253, EC 6.3.1.2). Catalysed by glutamine synthetase: Murru_0412, Murru_0414.
* L-Glutamine => Ammonia + L-Glutamate. L-Glutamine + H2O <=> L-Glutamate + Ammonia (R00256, EC 6.3.5.5). Catalysed by carbamoyl-phosphate synthase large subunit: Murru_0059; carbamoyl-phosphate synthase small subunit: Murru_0652.
* L-Glutamine => Carbamoyl phosphate. 2 ATP + L-Glutamine + HCO3- + H2O <=> 2 ADP + Orthophosphate + L-Glutamate + Carbamoyl phosphate (R00575, EC 6.3.5.5). Catalysed by carbamoyl-phosphate synthase large subunit: Murru_0059; carbamoyl-phosphate synthase small subunit: Murru_0652.
* 2-Oxoglutaramate => 2-Oxoglutarate. 2-Oxoglutaramate + H2O <=> 2-Oxoglutarate + Ammonia (R00269, EC 3.5.1.3). Catalysed by omega-amidase: Murru_1098.
* L-Glutamine => D-Glucosamine 6-phosphate. L-Glutamine + D-Fructose 6-phosphate <=> L-Glutamate + D-Glucosamine 6-phosphate (R00768, EC 2.6.1.16). Catalysed by glutamine---fructose-6-phosphate transaminase (isomerizing): Murru_1078.
* L-Glutamine => 5-Phosphoribosylamine. 5-Phosphoribosylamine + Diphosphate + L-Glutamate <=> L-Glutamine + 5-Phospho-alpha-D-ribose 1-diphosphate + H2O (R01072, EC 2.4.2.14). Catalysed by amidophosphoribosyltransferase: Murru_1212.
* (S)-1-Pyrroline-5-carboxylate <=> L-Glutamate. (S)-1-Pyrroline-5-carboxylate + NAD+ + 2 H2O <=> L-Glutamate + NADH + H+ (R00707, EC 1.2.1.88). Catalysed by 1-pyrroline-5-carboxylate dehydrogenase: Murru_2053, Murru_2733.
* (S)-1-Pyrroline-5-carboxylate <=> L-Glutamate. (S)-1-Pyrroline-5-carboxylate + NADP+ + 2 H2O <=> L-Glutamate + NADPH + H+ (R00708, EC 1.2.1.88). Catalysed by 1-pyrroline-5-carboxylate dehydrogenase: Murru_2053, Murru_2733.
* Pyruvate => L-Alanine. L-Alanine + NAD+ + H2O <=> Pyruvate + Ammonia + NADH + H+ (R00396, EC 1.4.1.1). Catalysed by alanine dehydrogenase: Murru_1007, Murru_3097.
* 2-Oxosuccinamate => Oxaloacetate. 2-Oxosuccinamate + H2O <=> Oxaloacetate + Ammonia (R00348, EC 3.5.1.3). Catalysed by omega-amidase: Murru_1098.
* L-Aspartate <=> Oxaloacetate. L-Aspartate + 2-Oxoglutarate <=> Oxaloacetate + L-Glutamate (R00355, EC 2.6.1.1). Catalysed by aspartate aminotransferase: Murru_2047, Murru_2102.
* L-Aspartate => Oxaloacetate. L-Aspartate + H2O + Oxygen <=> Oxaloacetate + Ammonia + Hydrogen peroxide (R00357, EC 1.4.3.16). Catalysed by L-aspartate oxidase: Murru_2907.
* L-Asparagine => L-Aspartate. L-Asparagine + H2O <=> L-Aspartate + Ammonia (R00485, EC 3.5.1.1). Catalysed by L-asparaginase: Murru_1805.
* L-Aspartate <=> L-Asparagine. ATP + L-Aspartate + L-Glutamine + H2O <=> AMP + Diphosphate + L-Asparagine + L-Glutamate (R00578, EC 6.3.5.4). Catalysed by asparagine synthase (glutamine-hydrolysing): Murru_0505.
* L-Aspartate => N6-(1,2-Dicarboxyethyl)-AMP. GTP + IMP + L-Aspartate <=> GDP + Orthophosphate + N6-(1,2-Dicarboxyethyl)-AMP (R01135, EC 6.3.4.4). Catalysed by adenylosuccinate synthase: Murru_0280.
* N6-(1,2-Dicarboxyethyl)-AMP => Fumarate. N6-(1,2-Dicarboxyethyl)-AMP <=> Fumarate + AMP (R01083, EC 4.3.2.2). Catalysed by adenylosuccinate lyase: Murru_0048.
* L-Aspartate => N-Carbamoyl-L-aspartate. Carbamoyl phosphate + L-Aspartate <=> Orthophosphate + N-Carbamoyl-L-aspartate (R01397, EC 2.1.3.2). Catalysed by aspartate carbamoyltransferase catalytic subunit: Murru_2415.
* L-Aspartate => N-(L-Arginino)succinate. ATP + L-Citrulline + L-Aspartate <=> AMP + Diphosphate + N-(L-Arginino)succinate (R01954, EC 6.3.4.5). Catalysed by argininosuccinate synthase: Murru_0926.
* N-(L-Arginino)succinate => Fumarate. N-(L-Arginino)succinate <=> Fumarate + L-Arginine (R01086, EC 4.3.2.1). Catalysed by argininosuccinate lyase: Murru_0934.
